# RNA biosynthesis > RNA polymerase III-dependent transcription > TFIIIf transcription factor heterodimer > small subunit NRPC15

Organism: Manihot esculenta
Source: MapMan bin assignment (MapMan store resource 540)

Genes assigned to this bin (1):
- LOC110619162 (DNA-directed RNA polymerase III subunit RPC5)

Identifier: 15.4.6.1
Parent bin: RNA biosynthesis > RNA polymerase III-dependent transcription > TFIIIf transcription factor heterodimer
